Tetrahydrofolate biosynthesis in Gossypium lobatum

Class: Cofactor biosynthesis. Proteins placed by automatic annotation (unreviewed entries).

Sub-pathway: 2-amino-4-hydroxy-6-hydroxymethyl-7,8-dihydropteridine diphosphate from 7,8-dihydroneopterin triphosphate
Step 3 of 4: dihydroneopterin aldolase (EC 4.1.2.25). Genes: Golob_021614 (A0A7J8LE32), Golob_024468 (A0A7J8NER7)
  7,8-dihydroneopterin = 6-hydroxymethyl-7,8-dihydropterin + glycolaldehyde [RHEA:10540]

Sub-pathway: 5,6,7,8-tetrahydrofolate from 7,8-dihydrofolate
Step 1 of 1: dihydrofolate reductase (EC 1.5.1.3); thymidylate synthase (EC 2.1.1.45). Genes: Golob_027129 (A0A7J8LXD2)
  (6S)-5,6,7,8-tetrahydrofolate + NADP(+) = 7,8-dihydrofolate + NADPH + H(+) [RHEA:15009]
  dUMP + (6R)-5,10-methylene-5,6,7,8-tetrahydrofolate = 7,8-dihydrofolate + dTMP [RHEA:12104]

Not placed at a step:
Other members. Genes: Golob_020613 (A0A7J8LAX8)
